# Galactose metabolism - Microbulbifer thermotolerans
KEGG pathway mthd00052
Organism: Microbulbifer thermotolerans (Prokaryotes > Bacteria > other Gammaproteobacteria > Microbulbifer)
Projected from a reference pathway through KEGG orthologs, so not all of it need apply to this organism.
Class: Metabolism > Carbohydrate metabolism

Galactonate degradation, De Ley-Doudoroff pathway, galactonate => glycerate-3P (module M00552, complete in this genome):
1. D-Galactonate => 2-Dehydro-3-deoxy-D-galactonate. D-Galactonate <=> 2-Dehydro-3-deoxy-D-galactonate + H2O (R03033, EC 4.2.1.6). Catalysed by galactonate dehydratase: A3224_10085, A3224_10200.
2. 2-Dehydro-3-deoxy-D-galactonate => 2-Dehydro-3-deoxy-6-phospho-D-galactonate. ATP + 2-Dehydro-3-deoxy-D-galactonate <=> ADP + 2-Dehydro-3-deoxy-6-phospho-D-galactonate (R03387, EC 2.7.1.58). Catalysed by 2-dehydro-3-deoxygalactonokinase: A3224_10050, A3224_10170.
3. 2-Dehydro-3-deoxy-6-phospho-D-galactonate => D-Glyceraldehyde 3-phosphate. 2-Dehydro-3-deoxy-6-phospho-D-galactonate <=> Pyruvate + D-Glyceraldehyde 3-phosphate (R01064, EC 4.1.2.21). Catalysed by 2-dehydro-3-deoxyphosphogalactonate aldolase: A3224_10100, A3224_10165.
4. D-Glyceraldehyde 3-phosphate => 3-Phospho-D-glyceroyl phosphate. D-Glyceraldehyde 3-phosphate + Orthophosphate + NAD+ <=> 3-Phospho-D-glyceroyl phosphate + NADH + H+ (R01061, EC 1.2.1.12). Catalysed by glyceraldehyde 3-phosphate dehydrogenase (phosphorylating): gapA (A3224_04800), A3224_08205, A3224_08605.
5. 3-Phospho-D-glyceroyl phosphate => 3-Phospho-D-glycerate. ATP + 3-Phospho-D-glycerate <=> ADP + 3-Phospho-D-glyceroyl phosphate (R01512, EC 2.7.2.3). Catalysed by phosphoglycerate kinase: A3224_14445.

UDP-Galf biosynthesis, UDP-Glc => UDP-Galf (module M01004, complete in this genome):
1. UDP-glucose <=> UDP-alpha-D-galactose (R00291, EC 5.1.3.2). Catalysed by UDP-glucose 4-epimerase: A3224_02020, A3224_09335.
2. UDP-alpha-D-galactose <=> UDP-alpha-D-galactofuranose (R00505, EC 5.4.99.9). Catalysed by UDP-galactopyranose mutase: A3224_08770.

Further reactions:
D-Tagatose 6-phosphate <=> D-Tagatose 1,6-bisphosphate. D-Tagatose 6-phosphate + ATP <=> D-Tagatose 1,6-bisphosphate + ADP (R03236, EC 2.7.1.11). Catalysed by ATP-dependent phosphofructokinase / diphosphate-dependent phosphofructokinase: A3224_04225.
D-Galactose => D-Galactono-1,4-lactone. D-Galactose + NAD+ <=> D-Galactono-1,4-lactone + NADH + H+ (R01094, EC 1.1.1.48). Catalysed by galactose dehydrogenase: A3224_13280.
D-Galactose => D-Galactono-1,4-lactone. D-Galactose + NADP+ <=> D-Galactono-1,4-lactone + NADPH + H+ (R01097, EC 1.1.1.120, 1.1.1.48). Catalysed by galactose dehydrogenase: A3224_13280.
alpha-D-Glucose <=> alpha-D-Glucose 6-phosphate. ATP + alpha-D-Glucose <=> ADP + alpha-D-Glucose 6-phosphate (R01786, EC 2.7.1.2). Catalysed by glucokinase: A3224_13685.
Sucrose => D-Glucose + D-Fructose. Sucrose + H2O <=> D-Fructose + D-Glucose (R00801, EC 3.2.1.20, 3.2.1.26). Catalysed by alpha-glucosidase: A3224_13130; beta-fructofuranosidase: A3224_05540.
Raffinose => Melibiose. Raffinose + H2O <=> Melibiose + D-Fructose (R02410, EC 3.2.1.26). Catalysed by beta-fructofuranosidase: A3224_05540.
Stachyose => D-Gal alpha 1->6D-Gal alpha 1->6D-Glucose. Stachyose + H2O <=> D-Gal alpha 1->6D-Gal alpha 1->6D-Glucose + D-Fructose (R03635, EC 3.2.1.26). Catalysed by beta-fructofuranosidase: A3224_05540.
D-Glucose 1-phosphate <=> UDP-glucose. UTP + D-Glucose 1-phosphate <=> Diphosphate + UDP-glucose (R00289, EC 2.7.7.9). Catalysed by UTP--glucose-1-phosphate uridylyltransferase: A3224_02645.
D-Glucose 1-phosphate <=> alpha-D-Glucose 6-phosphate (R00959, EC 5.4.2.2). Catalysed by phosphomannomutase / phosphoglucomutase: A3224_15835.

Compounds on the reference map, across all species:
UDP-glucose; D-Glucose; UDP-alpha-D-galactose; D-Fructose 6-phosphate; Sucrose; D-Fructose; D-Glucose 1-phosphate; Glycerone phosphate; Glycerol; D-Glyceraldehyde 3-phosphate; D-Galactose; myo-Inositol; D-Mannose; Lactose; alpha-D-Glucose; alpha-D-Galactose 1-phosphate; Raffinose; D-Glyceraldehyde; alpha-D-Glucose 6-phosphate; D-Sorbitol; D-Tagatose; D-Galactonate; alpha-D-Galactose; D-Tagatose 6-phosphate; D-Galactose 6-phosphate; N-Acetyl-D-galactosamine; 2-Dehydro-3-deoxy-D-galactonate; alpha-D-Galactosyl-(1->3)-1D-myo-inositol; 2-Dehydro-3-deoxy-6-phospho-D-galactonate; Stachyose; Galactitol; D-Galactosamine; D-Galactono-1,5-lactone; D-Galactono-1,4-lactone; UDP-alpha-D-galactofuranose; D-Tagatose 1,6-bisphosphate; Lactose 6'-phosphate; Melibiitol; Epimelibiose; 3-beta-D-Galactosyl-sn-glycerol; Melibiose; D-Gal alpha 1->6D-Gal alpha 1->6D-Glucose; Galactan; Galactitol 1-phosphate; N-Acetyl-D-galactosamine 6-phosphate; D-Galactosamine 6-phosphate

Modules complete in this genome:
Galactonate degradation, De Ley-Doudoroff pathway, galactonate => glycerate-3P (M00552)
UDP-Galf biosynthesis, UDP-Glc => UDP-Galf (M01004)

Related pathways:
Glycolysis / Gluconeogenesis; Pentose phosphate pathway; Pentose and glucuronate interconversions; Fructose and mannose metabolism; Amino sugar and nucleotide sugar metabolism
